EMBL GEMs Niastella koreensis GR20 10: Glycolysis / Gluconeogenesis
Organism: Niastella koreensis GR20 10
25 reactions and 35 genes.
The model file names no subsystems; reactions are grouped by the subsystem or pathway that their identifiers have in BiGG, VMH, KEGG or MetaCyc, so a group may be only a fragment of its pathway.

1. Alcohol dehydrogenase (ethanol, NADP), EC 1.1.1.1, 1.1.1.184, 1.1.1.2
   Ethanol + NADP+ <-> Acetaldehyde + H+ + NADPH  (cytosol)
   Genes: WP_014218160.1 or WP_041346669.1

2. Enolase, EC 4.2.1.11
   D-Glycerate 2-phosphate <-> H2O + Phosphoenolpyruvate  (cytosol)
   Genes: WP_014222788.1

3. Pyruvate kinase, EC 2.7.1.40
   ADP + H+ + Phosphoenolpyruvate -> ATP + Pyruvate  (cytosol)
   Genes: WP_014217273.1 or WP_014221784.1

4. Pyruvate-ferredoxin oxidoreductase, EC 1.2.7.1, 1.2.7.11
   CoA + Pyruvate + 2 Oxidized ferredoxin -> Acetyl-CoA + CO2 + H+ + 2 Reduced ferredoxin  (cytosol)
   Genes: WP_014217544.1

5. Phosphoenolpyruvate synthase, EC 2.7.9.2
   ATP + H2O + Pyruvate -> AMP + 2 H+ + Phosphoenolpyruvate + Phosphate  (cytosol)
   Genes: WP_014217330.1 or WP_014218155.1

6. Glucose-1-phosphatase, EC 3.1.3.10
   D-Glucose 1-phosphate + H2O -> D-Glucose + Phosphate  (periplasm)
   Genes: WP_014218418.1

7. Glycine-cleavage complex, EC 1.8.1.4
   NAD+ + Dihydrolipolprotein -> H+ + NADH + Lipoylprotein  (cytosol)
   Genes: WP_014220390.1

8. PEPCK re, EC 4.1.1.32
   GTP + Oxaloacetate -> CO2 + GDP + Phosphoenolpyruvate  (cytosol)
   Genes: WP_014221617.1

9. Phosphoglycerate mutase, EC 5.4.2.12
   D-Glycerate 2-phosphate <-> 3-Phospho-D-glycerate  (cytosol)
   Genes: WP_014219727.1 or WP_014222996.1 or WP_014223467.1

10. Phosphoglycerate kinase, EC 2.7.2.3
   3-Phospho-D-glycerate + ATP <-> 3-Phospho-D-glyceroyl phosphate + ADP  (cytosol)
   Genes: WP_014221296.1

11. Glyceraldehyde-3-phosphate dehydrogenase, EC 1.2.1.59
   Glyceraldehyde 3-phosphate + NAD+ + Phosphate <-> 3-Phospho-D-glyceroyl phosphate + H+ + NADH  (cytosol)
   Genes: WP_014221297.1 or WP_041347422.1

12. Glyceraldehyde-3-phosphate dehydrogenase (NAD(P)+) (phosphorylating), EC 1.2.1.59
   3-Phospho-D-glyceroyl phosphate + H+ + NADPH -> Glyceraldehyde 3-phosphate + NADP+ + Phosphate  (cytosol)
   Genes: WP_041347422.1

13. Fructose 6-phosphate aldolase, EC 4.1.2
   D-Fructose 6-phosphate <-> Dihydroxyacetone + Glyceraldehyde 3-phosphate  (cytosol)

14. Fructose-bisphosphate aldolase, EC 4.1.2.13
   D-Fructose 1,6-bisphosphate <-> Dihydroxyacetone phosphate + Glyceraldehyde 3-phosphate  (cytosol)
   Genes: WP_014220697.1 or WP_014220699.1

15. Triose-phosphate isomerase, EC 5.3.1.1
   Dihydroxyacetone phosphate <-> Glyceraldehyde 3-phosphate  (cytosol)
   Genes: WP_014218437.1 or WP_014221296.1

16. Fructose-bisphosphatase, EC 3.1.3.11
   D-Fructose 1,6-bisphosphate + H2O -> D-Fructose 6-phosphate + Phosphate  (cytosol)
   Genes: WP_014218361.1

17. Phosphofructokinase, EC 2.7.1.11
   ATP + D-Fructose 6-phosphate -> ADP + D-Fructose 1,6-bisphosphate + H+  (cytosol)
   Genes: WP_014217274.1 or WP_014218138.1

18. Glucose-6-phosphate isomerase, EC 5.3.1.9
   D-Glucose 6-phosphate <-> D-Fructose 6-phosphate  (cytosol)
   Genes: WP_014217441.1

19. Glucose-6-phosphate phosphatase, EC 3.1.3.9
   D-Glucose 6-phosphate + H2O -> D-Glucose + Phosphate  (cytosol)
   Genes: WP_081196012.1

20. Hexokinase (D-glucose:ATP), EC 2.7.1.2
   ATP + D-Glucose -> ADP + D-Glucose 6-phosphate + H+  (cytosol)
   Genes: WP_014218340.1 or WP_014218421.1 or WP_014221915.1

21. 1,4-alpha-glucan branching enzyme (glycogen -> bglycogen), EC 2.4.1.18
   Glycogen -> Branching glycogen  (cytosol)
   Genes: WP_014218377.1 or WP_081195796.1

22. Glycogen debranching enzyme (bglycogen -> glycogen), EC 2.4.1.18
   Branching glycogen -> Glycogen  (cytosol)
   Genes: WP_014219366.1

23. Glycogen phosphorylase
   Glycogen + Phosphate -> D-Glucose 1-phosphate  (cytosol)
   Genes: WP_014218377.1 or WP_014220536.1

24. Glucose-1-phosphate adenylyltransferase, EC 2.7.7.27
   ATP + D-Glucose 1-phosphate + H+ -> ADPglucose + Diphosphate  (cytosol)
   Genes: WP_014218418.1

25. Glycogen synthase (ADPGlc), EC 2.4.1.21
   ADPglucose -> ADP + Glycogen + H+  (cytosol)
   Genes: WP_014217810.1 or WP_014218419.1 or WP_014223133.1